A KEGG organism pathway
Organism: Blautia liquoris (Prokaryotes > Bacteria > Clostridia > Blautia)
Derived from the reference map by orthology, which does not show that the pathway is active here.
Only part of this genome's gene assignments is listed here.

[Reactions]
* 3-Phospho-D-glyceroyl phosphate => D-Glyceraldehyde 3-phosphate. D-Glyceraldehyde 3-phosphate + Orthophosphate + NAD+ <=> 3-Phospho-D-glyceroyl phosphate + NADH + H+ (R01061, EC 1.2.1.12). Catalysed by glyceraldehyde 3-phosphate dehydrogenase (phosphorylating): gap (INP51_03420).
* D-Glyceraldehyde 3-phosphate + Glycerone phosphate => D-Fructose 1,6-bisphosphate. D-Fructose 1,6-bisphosphate <=> Glycerone phosphate + D-Glyceraldehyde 3-phosphate (R01068, EC 4.1.2.13). Catalysed by fructose-bisphosphate aldolase, class II: fba (INP51_02140).
* D-Fructose 6-phosphate + D-Glyceraldehyde 3-phosphate <=> D-Erythrose 4-phosphate + D-Xylulose 5-phosphate (R01067, EC 2.2.1.1). Catalysed by transketolase: INP51_04770.
* D-Erythrose 4-phosphate + Glycerone phosphate => Sedoheptulose 1,7-bisphosphate. Sedoheptulose 1,7-bisphosphate <=> Glycerone phosphate + D-Erythrose 4-phosphate (R01829, EC 4.1.2.13). Catalysed by fructose-bisphosphate aldolase, class II: fba.
* D-Erythrose 4-phosphate + D-Fructose 6-phosphate => Sedoheptulose 7-phosphate + D-Glyceraldehyde 3-phosphate. Sedoheptulose 7-phosphate + D-Glyceraldehyde 3-phosphate <=> D-Erythrose 4-phosphate + D-Fructose 6-phosphate (R08575, EC 2.2.1.2). Catalysed by transaldolase: fsa (INP51_10860), fsa (INP51_13430).
* Sedoheptulose 7-phosphate + D-Glyceraldehyde 3-phosphate <=> D-Ribose 5-phosphate + D-Xylulose 5-phosphate (R01641, EC 2.2.1.1). Catalysed by transketolase: INP51_04770.
* D-Ribose 5-phosphate <=> D-Ribulose 5-phosphate (R01056, EC 5.3.1.6). Catalysed by ribose 5-phosphate isomerase B: INP51_02525.
* Pyruvate => Phosphoenolpyruvate. ATP + Pyruvate + Orthophosphate <=> AMP + Phosphoenolpyruvate + Diphosphate (R00206, EC 2.7.9.1). Catalysed by pyruvate, orthophosphate dikinase: INP51_03975.
* Oxaloacetate => Phosphoenolpyruvate. ATP + Oxaloacetate <=> ADP + Phosphoenolpyruvate + CO2 (R00341, EC 4.1.1.49). Catalysed by phosphoenolpyruvate carboxykinase (ATP): pckA (INP51_07880).

Name of this pathway: Carbon fixation in photosynthetic organisms - Blautia liquoris
KEGG pathway bliq00710
Class: Metabolism > Energy metabolism
